MapMan bin: RNA processing > organelle machinery > pre-RNA splicing > plastidial RNA splicing > splicing factor (PBF2)
Species: Arabidopsis thaliana
Database: MapMan bin assignment (MapMan store resource 532)
Identifier: 16.6.1.1.16
Parent bin: RNA processing > organelle machinery > pre-RNA splicing > plastidial RNA splicing

Genes assigned to this bin (1):
- AT3G42630 (Pentatricopeptide repeat (PPR) superfamily protein)
